A KEGG organism pathway
Organism: Campylobacter geochelonis (Prokaryotes > Bacteria > Campylobacterota > Campylobacter)
Derived from the reference map by orthology, which does not show that the pathway is active here.

Reactions:
* UDP-N-acetyl-alpha-D-glucosamine => UDP-N-acetyl-3-(1-carboxyvinyl)-D-glucosamine. Phosphoenolpyruvate + UDP-N-acetyl-alpha-D-glucosamine <=> UDP-N-acetyl-3-(1-carboxyvinyl)-D-glucosamine + Orthophosphate (R00660, EC 2.5.1.7). Catalysed by UDP-N-acetylglucosamine 1-carboxyvinyltransferase: murA (CGEO_0985).
* UDP-N-acetyl-3-(1-carboxyvinyl)-D-glucosamine => UDP-N-acetylmuramate. UDP-N-acetylmuramate + NAD+ <=> UDP-N-acetyl-3-(1-carboxyvinyl)-D-glucosamine + NADH + H+ (R03191, EC 1.3.1.98). Catalysed by UDP-N-acetylmuramate dehydrogenase: murB (CGEO_1863).
* UDP-N-acetylmuramate => UDP-N-acetylmuramoyl-L-alanine. ATP + UDP-N-acetylmuramate + L-Alanine <=> ADP + Orthophosphate + UDP-N-acetylmuramoyl-L-alanine (R03193, EC 6.3.2.8). Catalysed by UDP-N-acetylmuramate--alanine ligase: murC (CGEO_0533).
* UDP-N-acetylmuramoyl-L-alanine => UDP-N-acetylmuramoyl-L-alanyl-D-glutamate. ATP + UDP-N-acetylmuramoyl-L-alanine + D-Glutamate <=> ADP + Orthophosphate + UDP-N-acetylmuramoyl-L-alanyl-D-glutamate (R02783, EC 6.3.2.9). Catalysed by UDP-N-acetylmuramoylalanine--D-glutamate ligase: murD (CGEO_1642).
* UDP-N-acetylmuramoyl-L-alanyl-gamma-D-glutamyl-L-lysine + D-Alanyl-D-alanine => UDPMurNAc(oyl-L-Ala-D-gamma-Glu-L-Lys-D-Ala-D-Ala). ATP + UDP-N-acetylmuramoyl-L-alanyl-gamma-D-glutamyl-L-lysine + D-Alanyl-D-alanine <=> ADP + Orthophosphate + UDPMurNAc(oyl-L-Ala-D-gamma-Glu-L-Lys-D-Ala-D-Ala) (R04573, EC 6.3.2.10). Catalysed by UDP-N-acetylmuramoyl-tripeptide--D-alanyl-D-alanine ligase: murF (CGEO_1005).
* UDPMurNAc(oyl-L-Ala-D-gamma-Glu-L-Lys-D-Ala-D-Ala) + di-trans,poly-cis-Undecaprenyl phosphate => MurAc(oyl-L-Ala-D-gamma-Glu-L-Lys-D-Ala-D-Ala)-diphospho-undecaprenol. UDPMurNAc(oyl-L-Ala-D-gamma-Glu-L-Lys-D-Ala-D-Ala) + di-trans,poly-cis-Undecaprenyl phosphate <=> UMP + MurAc(oyl-L-Ala-D-gamma-Glu-L-Lys-D-Ala-D-Ala)-diphospho-undecaprenol (R05629, EC 2.7.8.13). Catalysed by phospho-N-acetylmuramoyl-pentapeptide-transferase: mraY (CGEO_1641).
* MurAc(oyl-L-Ala-D-gamma-Glu-L-Lys-D-Ala-D-Ala)-diphospho-undecaprenol => Undecaprenyl-diphospho-N-acetylmuramoyl-(N-acetylglucosamine)-L-alanyl-gamma-D-glutamyl-L-lysyl-D-alanyl-D-alanine. MurAc(oyl-L-Ala-D-gamma-Glu-L-Lys-D-Ala-D-Ala)-diphospho-undecaprenol + UDP-N-acetyl-alpha-D-glucosamine <=> Undecaprenyl-diphospho-N-acetylmuramoyl-(N-acetylglucosamine)-L-alanyl-gamma-D-glutamyl-L-lysyl-D-alanyl-D-alanine + UDP (R05662, EC 2.4.1.227). Catalysed by UDP-N-acetylglucosamine--N-acetylmuramyl-(pentapeptide) pyrophosphoryl-undecaprenol N-acetylglucosamine transferase: murG (CGEO_0938).
* UDP-N-acetylmuramoyl-L-alanyl-D-glutamate => UDP-N-acetylmuramoyl-L-alanyl-gamma-D-glutamyl-meso-2,6-diaminopimelate. ATP + UDP-N-acetylmuramoyl-L-alanyl-D-glutamate + meso-2,6-Diaminoheptanedioate <=> ADP + Orthophosphate + UDP-N-acetylmuramoyl-L-alanyl-gamma-D-glutamyl-meso-2,6-diaminopimelate (R02788, EC 6.3.2.13). Catalysed by UDP-N-acetylmuramoyl-L-alanyl-D-glutamate--2,6-diaminopimelate ligase: murE (CGEO_1916).
* UDP-N-acetylmuramoyl-L-alanyl-gamma-D-glutamyl-meso-2,6-diaminopimelate + D-Alanyl-D-alanine => UDP-N-acetylmuramoyl-L-alanyl-D-glutamyl-6-carboxy-L-lysyl-D-alanyl-D-alanine. ATP + UDP-N-acetylmuramoyl-L-alanyl-gamma-D-glutamyl-meso-2,6-diaminopimelate + D-Alanyl-D-alanine <=> ADP + Orthophosphate + UDP-N-acetylmuramoyl-L-alanyl-D-glutamyl-6-carboxy-L-lysyl-D-alanyl-D-alanine (R04617, EC 6.3.2.10). Catalysed by UDP-N-acetylmuramoyl-tripeptide--D-alanyl-D-alanine ligase: murF.
* UDP-N-acetylmuramoyl-L-alanyl-D-glutamyl-6-carboxy-L-lysyl-D-alanyl-D-alanine + di-trans,poly-cis-Undecaprenyl phosphate => Undecaprenyl-diphospho-N-acetylmuramoyl-L-alanyl-D-glutamyl-meso-2,6-diaminopimeloyl-D-alanyl-D-alanine. UDP-N-acetylmuramoyl-L-alanyl-D-glutamyl-6-carboxy-L-lysyl-D-alanyl-D-alanine + di-trans,poly-cis-Undecaprenyl phosphate <=> UMP + Undecaprenyl-diphospho-N-acetylmuramoyl-L-alanyl-D-glutamyl-meso-2,6-diaminopimeloyl-D-alanyl-D-alanine (R05630, EC 2.7.8.13). Catalysed by phospho-N-acetylmuramoyl-pentapeptide-transferase: mraY.
* Undecaprenyl-diphospho-N-acetylmuramoyl-L-alanyl-D-glutamyl-meso-2,6-diaminopimeloyl-D-alanyl-D-alanine => Undecaprenyl-diphospho-N-acetylmuramoyl-(N-acetylglucosamine)-L-alanyl-D-glutamyl-meso-2,6-diaminopimeloyl-D-alanyl-D-alanine. Undecaprenyl-diphospho-N-acetylmuramoyl-L-alanyl-D-glutamyl-meso-2,6-diaminopimeloyl-D-alanyl-D-alanine + UDP-N-acetyl-alpha-D-glucosamine <=> Undecaprenyl-diphospho-N-acetylmuramoyl-(N-acetylglucosamine)-L-alanyl-D-glutamyl-meso-2,6-diaminopimeloyl-D-alanyl-D-alanine + UDP (R05032, EC 2.4.1.227). Catalysed by UDP-N-acetylglucosamine--N-acetylmuramyl-(pentapeptide) pyrophosphoryl-undecaprenol N-acetylglucosamine transferase: murG.
* UDP-N-acetyl-3-(1-carboxyvinyl)-D-glucosamine => UDP-N-acetylmuramate. UDP-N-acetylmuramate + NADP+ <=> UDP-N-acetyl-3-(1-carboxyvinyl)-D-glucosamine + NADPH + H+ (R03192, EC 1.3.1.98). Catalysed by UDP-N-acetylmuramate dehydrogenase: murB.
* D-Alanine <=> D-Alanyl-D-alanine. ATP + 2 D-Alanine <=> ADP + Orthophosphate + D-Alanyl-D-alanine (R01150, EC 6.3.2.4). Catalysed by D-alanine-D-alanine ligase: ddlA (CGEO_1008).
* trans,trans-Farnesyl diphosphate => di-trans,poly-cis-Undecaprenyl diphosphate. trans,trans-Farnesyl diphosphate + 8 Isopentenyl diphosphate <=> di-trans,poly-cis-Undecaprenyl diphosphate + 8 Diphosphate (R06447, EC 2.5.1.31). Catalysed by undecaprenyl diphosphate synthase: ispU (CGEO_0860).
* di-trans,poly-cis-Undecaprenyl diphosphate => di-trans,poly-cis-Undecaprenyl phosphate. di-trans,poly-cis-Undecaprenyl diphosphate + H2O <=> di-trans,poly-cis-Undecaprenyl phosphate + Orthophosphate (R05627, EC 3.6.1.27). Catalysed by undecaprenyl-diphosphatase: bacA (CGEO_1495).

Other genes on the map:
* pbpA (CGEO_0621): penicillin-binding protein 1A [K05366; EC 2.4.99.28, 3.4.16.4]
* pbpB (CGEO_1063): penicillin-binding protein 1C [K05367; EC 2.4.99.28]
* ftsW (CGEO_0937): cell division protein, FtsW/RodA/SpoVE family [K03588; EC 2.4.99.28]
* rodA (CGEO_1412): rod shape-determining protein [K05837; EC 2.4.99.28]
* mrdA (CGEO_1379): penicillin-binding protein 2 [K05515; EC 3.4.16.4]
* ftsI (CGEO_0628): cell division protein FtsI / penicillin-binding protein [K03587; EC 3.4.16.4]

Name of this pathway: Peptidoglycan biosynthesis - Campylobacter geochelonis
KEGG pathway cgeo00550
Class: Metabolism > Glycan biosynthesis and metabolism

Peptidoglycan is a macromolecule made of long aminosugar strands cross-linked by short peptides. It forms the cell wall in bacteria surrounding the cytoplasmic membrane. The glycan strands are typically comprised of repeating N-acetylglucosamine (GlcNAc) and N-acetylmuramic acid (MurNAc) disaccharides. Each MurNAc is linked to a peptide of three to five amino acid residues. Disaccharide subunits are first assembled on the cytoplasmic side of the bacterial membrane on a polyisoprenoid anchor (lipid I and II). Polymerization of disaccharide subunits by transglycosylases and cross-linking of glycan strands by transpeptidases occur on the other side of the membrane. Bacterial cell wall biosynthesis inhibitors form a major class of antibiotics.
